Aromatic Acid Breakdown in Chitinilyticum litopenaei DSM 21440
Subsystem of EMBL GEMs Chitinilyticum litopenaei DSM 21440, a genome-scale metabolic model of Chitinilyticum litopenaei DSM 21440. It holds 3 reactions and 4 genes.
The model file names no subsystems; reactions are grouped by the subsystem or pathway that their identifiers have in BiGG, VMH, KEGG or MetaCyc, so a group may be only a fragment of its pathway.

1. HPA permease
   H+ [periplasm] + 3 Hydroxyphenylacetic acid [periplasm] → H+ [cytosol] + 3 Hydroxyphenylacetic acid [cytosol]
   Genes: WP_081686681.1

2. HPA monooxygenase, EC 1.14.14.9
   H+ + Nicotinamide adenine dinucleotide - reduced + O2 + 3 Hydroxyphenylacetic acid → H2O + Nicotinamide adenine dinucleotide + 3-4-Dihydroxyphenylacetate  (cytosol)
   Genes: WP_028454884.1 and WP_043648438.1

3. Phenylacetic acid transport via outer membrane porin
   Phenylacetic acid [extracellular space] ⇌ Phenylacetic acid [periplasm]
   Genes: WP_028454344.1